# Vesicle trafficking > post-Golgi trafficking > vesicle tethering > TRAPP-II complex-specific components > component TRS130/CLUB

Organism: Setaria italica
Source: MapMan bin assignment (PLAZA 5.0)

Genes assigned to this bin (1):
- Seita.4G080900

Identifier: 22.3.4.6.2
Parent bin: Vesicle trafficking > post-Golgi trafficking > vesicle tethering > TRAPP-II complex-specific components
